Pathway: Insect hormone biosynthesis - Perognathus longimembris pacificus (Pacific pocket mouse)
KEGG pathway plop00981
Organism: Perognathus longimembris pacificus (Pacific pocket mouse) (Eukaryotes > Animals > Mammals > Rodents)
The steps and any description are KEGG's general ones. This genome's genes are matched to them by orthology.
Class: Metabolism > Metabolism of terpenoids and polyketides

Reactions:
* 2-trans,6-trans-Farnesal => Farnesoic acid. 2-trans,6-trans-Farnesal + NAD+ + H2O <=> Farnesoic acid + NADH + H+ (R08146, EC 1.2.1.3). Catalysed by aldehyde dehydrogenase (NAD+): Aldh16a1 (125339046), Aldh2 (125349114), Aldh1b1 (125356095), Aldh3a2 (125366155).
